Spermidine biosynthesis in Rugamonas fusca

Class: Amine and polyamine biosynthesis. Proteins placed by automatic annotation (unreviewed entries).

Sub-pathway: spermidine from putrescine
Step 1 of 1: spermidine synthase (EC 2.5.1.16). Genes: speE (H3H36_05710, A0A7W2EFG3)
  S-adenosyl 3-(methylsulfanyl)propylamine + putrescine = S-methyl-5'-thioadenosine + spermidine + H(+) [RHEA:12721]
